Organism: Novosphingobium silvae. Proteins placed by automatic annotation (unreviewed entries).

Member: phosphogluconate dehydratase (EC 4.2.1.12). Genes: edd (GR702_07620, A0A7X4K744)
  6-phospho-D-gluconate = 2-dehydro-3-deoxy-6-phospho-D-gluconate + H2O [RHEA:17277]

Pathway: Entner-Doudoroff pathway (carbohydrate metabolism) in Novosphingobium silvae.
